Aeromonas_bestiarum_S12_bc12_testmultiplegenomes (TheMEMOLab/SalmonMicrobialGenomeAtlas_SMGA): Citric acid cycle
Organism: Aeromonas bestiarum
18 reactions and 22 genes.

reaction | equation | compartment | EC | gene rule | PMID
ACONTa: aconitase (half-reaction A, Citrate hydro-lyase) | Citrate <-> cis-Aconitate + H2O | cytosol | 4.2.1.3 | Aeromonas_bestiarum_S12_bc12__testmultiplegenomes.RAST.CDS.399 | -
ACONTb: aconitase (half-reaction B, Isocitrate hydro-lyase) | cis-Aconitate + H2O <-> Isocitrate | cytosol | 4.2.1.3 | Aeromonas_bestiarum_S12_bc12__testmultiplegenomes.RAST.CDS.399 | -
ICL: Isocitrate lyase | Isocitrate -> glyoxylate + Succinate | cytosol | 4.1.3.1 | Aeromonas_bestiarum_S12_bc12__testmultiplegenomes.RAST.CDS.1439 | -
SUCD1: succinate dehydrogenase | FAD + Succinate <-> FADH2 + Fumarate | cytosol | 1.3.5.1 | Aeromonas_bestiarum_S12_bc12__testmultiplegenomes.RAST.CDS.1891 or Aeromonas_bestiarum_S12_bc12__testmultiplegenomes.RAST.CDS.1890 or Aeromonas_bestiarum_S12_bc12__testmultiplegenomes.RAST.CDS.1046 or Aeromonas_bestiarum_S12_bc12__testmultiplegenomes.RAST.CDS.1045 | -
FRD2: fumarate reductase | Fumarate + Menaquinol 8 -> Menaquinone 8 + Succinate | cytosol | - | Aeromonas_bestiarum_S12_bc12__testmultiplegenomes.RAST.CDS.1045 and Aeromonas_bestiarum_S12_bc12__testmultiplegenomes.RAST.CDS.1890 and Aeromonas_bestiarum_S12_bc12__testmultiplegenomes.RAST.CDS.1891 and Aeromonas_bestiarum_S12_bc12__testmultiplegenomes.RAST.CDS.1046 | -
SUCDi: succinate dehydrogenase (irreversible) | Ubiquinone-8 + Succinate -> Fumarate + Ubiquinol-8 | cytosol | - | Aeromonas_bestiarum_S12_bc12__testmultiplegenomes.RAST.CDS.1048 or (Aeromonas_bestiarum_S12_bc12__testmultiplegenomes.RAST.CDS.1891 and Aeromonas_bestiarum_S12_bc12__testmultiplegenomes.RAST.CDS.1890 and Aeromonas_bestiarum_S12_bc12__testmultiplegenomes.RAST.CDS.1045 and Aeromonas_bestiarum_S12_bc12__testmultiplegenomes.RAST.CDS.1046) or Aeromonas_bestiarum_S12_bc12__testmultiplegenomes.RAST.CDS.1893 or Aeromonas_bestiarum_S12_bc12__testmultiplegenomes.RAST.CDS.1892 or Aeromonas_bestiarum_S12_bc12__testmultiplegenomes.RAST.CDS.1047 | -
FRD3: fumarate reductase | 2-Demethylmenaquinol 8 + Fumarate -> 2-Demethylmenaquinone 8 + Succinate | cytosol | 1.3.99.1 | Aeromonas_bestiarum_S12_bc12__testmultiplegenomes.RAST.CDS.1046 and Aeromonas_bestiarum_S12_bc12__testmultiplegenomes.RAST.CDS.1890 and Aeromonas_bestiarum_S12_bc12__testmultiplegenomes.RAST.CDS.1891 and Aeromonas_bestiarum_S12_bc12__testmultiplegenomes.RAST.CDS.1045 | -
SUCOAS: succinyl-CoA synthetase (ADP-forming) | ATP + CoA + Succinate <-> ADP + phosphate + Succinyl-CoA | cytosol | 6.2.1.5 | Aeromonas_bestiarum_S12_bc12__testmultiplegenomes.RAST.CDS.1896 and Aeromonas_bestiarum_S12_bc12__testmultiplegenomes.RAST.CDS.1897 | -
r0556ci: succinyl-CoA:enzyme N6-(dihydrolipoyl)lysine S-succinyltransferase, irreversible | dihydrolipoamide + Succinyl-CoA -> S-Succinyldihydrolipoamide + CoA | cytosol | - | Aeromonas_bestiarum_S12_bc12__testmultiplegenomes.RAST.CDS.1895 | -
3CARLPDH: 3-Carboxy-1-hydroxypropyl-ThPP:lipoamide | 3-Carboxy-1-hydroxypropyl-ThPP + lipoamide <-> S-Succinyldihydrolipoamide + Thiamine diphosphate | cytosol | - | Aeromonas_bestiarum_S12_bc12__testmultiplegenomes.RAST.CDS.1894 | -
r0163c: 2-oxoglutarate dehydrogenase | 2-Oxoglutarate + H+ + Thiamine diphosphate -> 3-Carboxy-1-hydroxypropyl-ThPP + CO2 | cytosol | - | Aeromonas_bestiarum_S12_bc12__testmultiplegenomes.RAST.CDS.1894 | -
FRD7: fumarate reductase | Fumarate + Ubiquinol-8 -> Ubiquinone-8 + Succinate | cytosol | - | - | -
FUM: Fumarase | Fumarate + H2O <-> L-malate | cytosol | 4.2.1.2 | Aeromonas_bestiarum_S12_bc12__testmultiplegenomes.RAST.CDS.971 or Aeromonas_bestiarum_S12_bc12__testmultiplegenomes.RAST.CDS.1968 | -
MDH: Malate Dehydrogenase | L-malate + NAD+ <-> H+ + NADH + Oxaloacetate | cytosol | 1.1.1.299, 1.1.1.37 | Aeromonas_bestiarum_S12_bc12__testmultiplegenomes.RAST.CDS.3811 | -
OAASr: Oxaloacetate synthase, reversible | Citrate + CoA + H+ <-> Acetyl-CoA + H2O + Oxaloacetate | cytosol | - | Aeromonas_bestiarum_S12_bc12__testmultiplegenomes.RAST.CDS.1888 | -
PPCK: phosphoenolpyruvate carboxykinase | ATP + Oxaloacetate -> ADP + CO2 + Phosphoenolpyruvate | cytosol | 4.1.1.49 | Aeromonas_bestiarum_S12_bc12__testmultiplegenomes.RAST.CDS.3924 | -
ME1: malic enzyme (NAD) | L-malate + NAD+ -> CO2 + NADH + Pyruvate | cytosol | 1.1.1.38, 1.1.1.39 | Aeromonas_bestiarum_S12_bc12__testmultiplegenomes.RAST.CDS.3168 or Aeromonas_bestiarum_S12_bc12__testmultiplegenomes.RAST.CDS.3122 or Aeromonas_bestiarum_S12_bc12__testmultiplegenomes.RAST.CDS.1197 | -
SUCD4: succinate dehyrdogenase | FADH2 + Ubiquinone-8 <-> FAD + Ubiquinol-8 | cytosol | - | Aeromonas_bestiarum_S12_bc12__testmultiplegenomes.RAST.CDS.1890 or Aeromonas_bestiarum_S12_bc12__testmultiplegenomes.RAST.CDS.1891 | -